MapMan bin: Photosynthesis > photophosphorylation > photosystem II > LHC-II complex > component LHCb5
Species: Trifolium pratense
Database: MapMan bin assignment (PLAZA 5.0)
Identifier: 1.1.1.1.3
Parent bin: Photosynthesis > photophosphorylation > photosystem II > LHC-II complex

Genes assigned to this bin (1):
- TPR.G20126
